Organism: Lonicera japonica
Source: MapMan bin assignment (PLAZA 5.0)

COP9 signalosome complex (9):
Lj1A902T42, Lj4C784T1, Lj7C608T4, Lj7C518G12, Lj2C938G6, Lj9A558T43, Lj7C545T16, Lj7C749T8, Lj9A313T47

Deneddylase activities (6):
Lj1C183T3 Lj3A845T93 Lj1C183T1 Lj2C226G3 Lj2C1108G7 Lj1C183G2

MapMan bin: Protein homeostasis > ubiquitin-proteasome system > ubiquitin-fold protein deconjugation > RUB deconjugation
Identifier: 19.2.3.3
Parent bin: Protein homeostasis > ubiquitin-proteasome system > ubiquitin-fold protein deconjugation
Child terms with annotated genes: Protein homeostasis > ubiquitin-proteasome system > ubiquitin-fold protein deconjugation > RUB deconjugation > COP9 signalosome complex (9); Protein homeostasis > ubiquitin-proteasome system > ubiquitin-fold protein deconjugation > RUB deconjugation > deneddylase activities (6)
